N(7)-methylguanine-tRNA biosynthesis in Arenimonas terrae

Class: tRNA modification. Proteins placed by automatic annotation (unreviewed entries).

Member: tRNA (guanine(46)-N(7))-methyltransferase (EC 2.1.1.33). Genes: trmB (E1B00_10445, A0A5C4RT21)
  guanosine(46) in tRNA + S-adenosyl-L-methionine = N(7)-methylguanosine(46) in tRNA + S-adenosyl-L-homocysteine [RHEA:42708]
